Arginine biosynthesis - Protaetiibacter larvae
KEGG pathway lyk00220
Organism: Protaetiibacter larvae (Prokaryotes > Bacteria > Actinomycetota > Protaetiibacter)
The steps and any description are KEGG's general ones. This genome's genes are matched to them by orthology.
Class: Metabolism > Amino acid metabolism

## Ornithine-ammonia cycle (module M00978, complete in this genome)
1. Ammonia => L-Glutamine. ATP + L-Glutamate + Ammonia <=> ADP + Orthophosphate + L-Glutamine (R00253, EC 6.3.1.2). Catalysed by glutamine synthetase: FLP23_00095, glnA (FLP23_09380), FLP23_09390.
2. L-Glutamine => Carbamoyl phosphate. 2 ATP + L-Glutamine + HCO3- + H2O <=> 2 ADP + Orthophosphate + L-Glutamate + Carbamoyl phosphate (R00575, EC 6.3.5.5). Catalysed by carbamoyl-phosphate synthase large subunit: carB (FLP23_08935); carbamoyl-phosphate synthase small subunit: carA (FLP23_08940).
3. Carbamoyl phosphate => L-Citrulline. Carbamoyl phosphate + L-Ornithine <=> Orthophosphate + L-Citrulline (R01398, EC 2.1.3.3). Catalysed by ornithine carbamoyltransferase: argF (FLP23_07675).
4. L-Citrulline => N-(L-Arginino)succinate. ATP + L-Citrulline + L-Aspartate <=> AMP + Diphosphate + N-(L-Arginino)succinate (R01954, EC 6.3.4.5). Catalysed by argininosuccinate synthase: argG (FLP23_08295).
5. N-(L-Arginino)succinate => L-Arginine. N-(L-Arginino)succinate <=> Fumarate + L-Arginine (R01086, EC 4.3.2.1). Catalysed by argininosuccinate lyase: argH (FLP23_07685).
6. L-Arginine => CO2 + Ammonia. L-Arginine + 2 H2O <=> L-Ornithine + CO2 + 2 Ammonia (R13308, EC 3.5.3.27). Catalysed by arginine dihydrolase: FLP23_02465.

## Ornithine biosynthesis, glutamate => ornithine (module M00028, complete in this genome)
1. L-Glutamate => N-Acetyl-L-glutamate. Acetyl-CoA + L-Glutamate <=> CoA + N-Acetyl-L-glutamate (R00259, EC 2.3.1.1). Catalysed by amino-acid N-acetyltransferase: FLP23_03690; glutamate N-acetyltransferase / amino-acid N-acetyltransferase: argJ (FLP23_07660).
2. N-Acetyl-L-glutamate => N-Acetyl-L-glutamate 5-phosphate. ATP + N-Acetyl-L-glutamate <=> ADP + N-Acetyl-L-glutamate 5-phosphate (R02649, EC 2.7.2.8). Catalysed by acetylglutamate kinase: argB (FLP23_07665).
3. N-Acetyl-L-glutamate 5-phosphate => N-Acetyl-L-glutamate 5-semialdehyde. N-Acetyl-L-glutamate 5-semialdehyde + Orthophosphate + NADP+ <=> N-Acetyl-L-glutamate 5-phosphate + NADPH + H+ (R03443, EC 1.2.1.38). Catalysed by N-acetyl-gamma-glutamyl-phosphate reductase: FLP23_07655.
4. N-Acetyl-L-glutamate 5-semialdehyde => N-Acetylornithine. N-Acetylornithine + 2-Oxoglutarate <=> N-Acetyl-L-glutamate 5-semialdehyde + L-Glutamate (R02283, EC 2.6.1.11). Catalysed by acetylornithine/N-succinyldiaminopimelate aminotransferase: FLP23_07670.
5. N-Acetylornithine <=> L-Ornithine. N-Acetylornithine + L-Glutamate <=> L-Ornithine + N-Acetyl-L-glutamate (R02282, EC 2.3.1.35). Catalysed by glutamate N-acetyltransferase / amino-acid N-acetyltransferase: argJ.

## Further reactions
L-Arginine => L-Ornithine + Urea. L-Arginine + H2O <=> L-Ornithine + Urea (R00551, EC 3.5.3.1). Catalysed by arginase: FLP23_10460.
L-Glutamine => Ammonia. L-Glutamine + H2O <=> L-Glutamate + Ammonia (R00256, EC 3.5.1.2, 6.3.5.5). Catalysed by glutaminase: glsA (FLP23_06005), glsA (FLP23_06880); carbamoyl-phosphate synthase large subunit: carB; carbamoyl-phosphate synthase small subunit: carA; phosphoribosylformylglycinamidine synthase subunit PurQ / glutaminase: purQ (FLP23_03345).
Urea => Ammonia + HCO3-. Urea + 2 H2O <=> HCO3- + 2 Ammonia (R13420, EC 3.5.1.5). Catalysed by urease subunit alpha: FLP23_02065; urease subunit beta: ureB (FLP23_02060); urease subunit gamma: FLP23_02055.

## Modules complete in this genome
Ornithine biosynthesis, glutamate => ornithine (M00028)
Arginine biosynthesis, ornithine => arginine (M00844)
Ornithine-ammonia cycle (M00978)
